# Protein homeostasis > proteolysis > metallopeptidase activities > FtsH endopeptidase activities > FtsH mitochondrial protease complexes > component FtsH4/11

Organism: Trifolium pratense
Source: MapMan bin assignment (PLAZA 5.0)

Genes assigned to this bin (2):
- TPR.G33321
- TPR.G3550

Identifier: 19.4.5.8.1.1
Parent bin: Protein homeostasis > proteolysis > metallopeptidase activities > FtsH endopeptidase activities > FtsH mitochondrial protease complexes
